Organism: Allobranchiibius huperziae. Proteins placed by automatic annotation (unreviewed entries).

Sub-pathway: glycine from L-serine
Step 1 of 1: glycine hydroxymethyltransferase (EC 2.1.2.1). Genes: glyA (HNR15_002370, A0A853DFF7)
  (6R)-5,10-methylene-5,6,7,8-tetrahydrofolate + glycine + H2O = (6S)-5,6,7,8-tetrahydrofolate + L-serine [RHEA:15481]

Pathway: glycine biosynthesis (amino-acid biosynthesis) in Allobranchiibius huperziae.
